Chromatin organisation > nucleosome remodeling > other chromatin remodeling activities > SMARCAL1-like group
Tripterygium wilfordii, MapMan bin assignment (PLAZA 5.0)

Identifier: 12.4.8.4
Parent bin: Chromatin organisation > nucleosome remodeling > other chromatin remodeling activities
Child terms with annotated genes: Chromatin organisation > nucleosome remodeling > other chromatin remodeling activities > SMARCAL1-like group > chromatin remodeling factor (SMARCAL1) (1)

Chromatin organisation > nucleosome remodeling > other chromatin remodeling activities > SMARCAL1-like group > chromatin remodeling factor (SMARCAL1) (1):
- TWI15G0866
